A KEGG organism pathway
Organism: Clavibacter zhangzhiyongii (Prokaryotes > Bacteria > Actinomycetota > Clavibacter)
Genes are placed on KEGG's reference pathway by orthology. The organism may not use every step.

Reaction sequence 1
1) alpha-D-Glucose => alpha-D-Glucose 6-phosphate. ATP + alpha-D-Glucose <=> ADP + alpha-D-Glucose 6-phosphate (R01786, EC 2.7.1.2). Catalysed by glucokinase: H9X71_10830; glucokinase: H9X71_09450, H9X71_10785. Alternatively: Polyphosphate + alpha-D-Glucose <=> Polyphosphate + alpha-D-Glucose 6-phosphate (R02189, EC 2.7.1.63). Catalysed by polyphosphate glucokinase: H9X71_07915, H9X71_14670.
2) alpha-D-Glucose 6-phosphate <=> D-Fructose 6-phosphate (R13199, EC 5.3.1.9). Catalysed by glucose-6-phosphate isomerase: H9X71_08720.
3) D-Fructose 6-phosphate => D-Fructose 1,6-bisphosphate. ATP + D-Fructose 6-phosphate <=> ADP + D-Fructose 1,6-bisphosphate (R00756, EC 2.7.1.11). Catalysed by ATP-dependent phosphofructokinase / diphosphate-dependent phosphofructokinase: H9X71_02660.
4) D-Fructose 1,6-bisphosphate <=> Glycerone phosphate + D-Glyceraldehyde 3-phosphate (R01068, EC 4.1.2.13). Catalysed by fructose-bisphosphate aldolase, class II: fbaA (H9X71_11235).
5) Glycerone phosphate <=> D-Glyceraldehyde 3-phosphate. D-Glyceraldehyde 3-phosphate <=> Glycerone phosphate (R01015, EC 5.3.1.1). Catalysed by triosephosphate isomerase (TIM): H9X71_03560, H9X71_08750.
6) D-Glyceraldehyde 3-phosphate <=> 3-Phospho-D-glyceroyl phosphate. D-Glyceraldehyde 3-phosphate + Orthophosphate + NAD+ <=> 3-Phospho-D-glyceroyl phosphate + NADH + H+ (R01061, EC 1.2.1.12). Catalysed by glyceraldehyde 3-phosphate dehydrogenase (phosphorylating): gap (H9X71_08760).
7) 3-Phospho-D-glyceroyl phosphate <=> 3-Phospho-D-glycerate. ATP + 3-Phospho-D-glycerate <=> ADP + 3-Phospho-D-glyceroyl phosphate (R01512, EC 2.7.2.3). Catalysed by phosphoglycerate kinase: H9X71_08755.
8) 3-Phospho-D-glycerate <=> 2-Phospho-D-glycerate. 2-Phospho-D-glycerate <=> 3-Phospho-D-glycerate (R01518, EC 5.4.2.11). Catalysed by 2,3-bisphosphoglycerate-dependent phosphoglycerate mutase: H9X71_12415.
9) 2-Phospho-D-glycerate <=> Phosphoenolpyruvate. 2-Phospho-D-glycerate <=> Phosphoenolpyruvate + H2O (R00658, EC 4.2.1.11). Catalysed by enolase 1/2/3: eno (H9X71_11415).
10) Phosphoenolpyruvate => Pyruvate. ATP + Pyruvate <=> ADP + Phosphoenolpyruvate (R00200, EC 2.7.1.40). Catalysed by pyruvate kinase: pyk (H9X71_08835).

Reaction sequence 2
1) Oxaloacetate => Phosphoenolpyruvate. GTP + Oxaloacetate <=> GDP + Phosphoenolpyruvate + CO2 (R00431, EC 4.1.1.32). Catalysed by phosphoenolpyruvate carboxykinase (GTP): H9X71_07040. Alternatively: ITP + Oxaloacetate <=> IDP + Phosphoenolpyruvate + CO2 (R00726, EC 4.1.1.32). Catalysed by phosphoenolpyruvate carboxykinase (GTP): H9X71_07040.
2) Phosphoenolpyruvate <=> 2-Phospho-D-glycerate. Reaction R00658 (eno), as in step 9 of reaction sequence 1.
3) 2-Phospho-D-glycerate <=> 3-Phospho-D-glycerate. Reaction R01518 (H9X71_12415), as in step 8 of reaction sequence 1.
4) 3-Phospho-D-glycerate <=> 3-Phospho-D-glyceroyl phosphate. Reaction R01512 (H9X71_08755), as in step 7 of reaction sequence 1.
5) 3-Phospho-D-glyceroyl phosphate <=> D-Glyceraldehyde 3-phosphate. Reaction R01061 (gap), as in step 6 of reaction sequence 1.
6) D-Glyceraldehyde 3-phosphate <=> Glycerone phosphate. Reaction R01015 (H9X71_03560, H9X71_08750), as in step 5 of reaction sequence 1.
7) Glycerone phosphate + D-Glyceraldehyde 3-phosphate <=> D-Fructose 1,6-bisphosphate. Reaction R01068 (fbaA), as in step 4 of reaction sequence 1.
8) D-Fructose 1,6-bisphosphate => D-Fructose 6-phosphate. D-Fructose 1,6-bisphosphate + H2O <=> D-Fructose 6-phosphate + Orthophosphate (R00762, EC 3.1.3.11). Catalysed by fructose-1,6-bisphosphatase II: glpX (H9X71_13580).

Reaction sequence 3
1) Pyruvate + Thiamin diphosphate => 2-(alpha-Hydroxyethyl)thiamine diphosphate. Pyruvate + Thiamin diphosphate <=> 2-(alpha-Hydroxyethyl)thiamine diphosphate + CO2 (R00014, EC 1.2.4.1). Catalysed by pyruvate dehydrogenase E1 component: aceE (H9X71_07855).
2) 2-(alpha-Hydroxyethyl)thiamine diphosphate + Enzyme N6-(lipoyl)lysine <=> [Dihydrolipoyllysine-residue acetyltransferase] S-acetyldihydrolipoyllysine + Thiamin diphosphate (R03270, EC 1.2.4.1). Catalysed by pyruvate dehydrogenase E1 component: aceE.
3) [Dihydrolipoyllysine-residue acetyltransferase] S-acetyldihydrolipoyllysine <=> Acetyl-CoA + Enzyme N6-(dihydrolipoyl)lysine. Acetyl-CoA + Enzyme N6-(dihydrolipoyl)lysine <=> CoA + [Dihydrolipoyllysine-residue acetyltransferase] S-acetyldihydrolipoyllysine (R02569, EC 2.3.1.12). Catalysed by pyruvate dehydrogenase E2 component (dihydrolipoyllysine-residue acetyltransferase): sucB (H9X71_07965).
* Alternative to steps 1-3: Pyruvate => Acetyl-CoA. Pyruvate + CoA + NAD+ <=> Acetyl-CoA + CO2 + NADH + H+ (R00209, EC 1.2.1.104). Catalysed by pyruvate dehydrogenase E1 component: aceE; dihydrolipoyl dehydrogenase: lpdA (H9X71_07970); pyruvate dehydrogenase E2 component (dihydrolipoyllysine-residue acetyltransferase): sucB.
4) Enzyme N6-(dihydrolipoyl)lysine <=> Enzyme N6-(lipoyl)lysine. Enzyme N6-(dihydrolipoyl)lysine + NAD+ <=> Enzyme N6-(lipoyl)lysine + NADH + H+ (R07618, EC 1.8.1.4). Catalysed by dihydrolipoyl dehydrogenase: lpdA.

Further reactions
* alpha-D-Glucose <=> beta-D-Glucose (R01602, EC 5.1.3.3). Catalysed by aldose 1-epimerase: H9X71_02685, H9X71_12530.
* beta-D-Glucose => beta-D-Glucose 6-phosphate. ATP + beta-D-Glucose <=> ADP + beta-D-Glucose 6-phosphate (R01600, EC 2.7.1.2). Catalysed by glucokinase: H9X71_10830; glucokinase: H9X71_09450, H9X71_10785.
* beta-D-Glucose => beta-D-Glucose 6-phosphate. Polyphosphate + beta-D-Glucose <=> Polyphosphate + beta-D-Glucose 6-phosphate (R02187, EC 2.7.1.63). Catalysed by polyphosphate glucokinase: H9X71_07915, H9X71_14670.
* alpha-D-Glucose 6-phosphate <=> beta-D-Glucose 6-phosphate (R02739, EC 5.3.1.9). Catalysed by glucose-6-phosphate isomerase: H9X71_08720.
* alpha-D-Glucose 6-phosphate <=> beta-D-Fructose 6-phosphate (R02740, EC 5.3.1.9). Catalysed by glucose-6-phosphate isomerase: H9X71_08720.
* D-Fructose 6-phosphate <=> D-Fructose 1,6-bisphosphate. Diphosphate + D-Fructose 6-phosphate <=> Orthophosphate + D-Fructose 1,6-bisphosphate (R00764, EC 2.7.1.90). Catalysed by ATP-dependent phosphofructokinase / diphosphate-dependent phosphofructokinase: H9X71_02660.
* Acetate => Acetyl-CoA. ATP + Acetate + CoA <=> AMP + Diphosphate + Acetyl-CoA (R00235, EC 6.2.1.1). Catalysed by acetyl-CoA synthetase: acs (H9X71_04235), acs (H9X71_08985), H9X71_09725.
* Ethanol <=> Acetaldehyde. Ethanol + NADP+ <=> Acetaldehyde + NADPH + H+ (R00746, EC 1.1.1.2). Catalysed by alcohol dehydrogenase (NADP+): H9X71_02995, H9X71_11855.
* Ethanol <=> Acetaldehyde. Ethanol + NAD+ <=> Acetaldehyde + NADH + H+ (R00754, EC 1.1.1.1). Catalysed by alcohol dehydrogenase: H9X71_10715; alcohol dehydrogenase, propanol-preferring: H9X71_05950.
* D-Glucose 1-phosphate => alpha-D-Glucose. D-Glucose 1-phosphate + H2O <=> alpha-D-Glucose + Orthophosphate (R00947, EC 3.1.3.10). Catalysed by glucose-1-phosphatase: H9X71_05430.
* D-Glucose 1-phosphate <=> alpha-D-Glucose 6-phosphate (R00959, EC 5.4.2.2). Catalysed by phosphoglucomutase: H9X71_02235.

Name of this pathway: Glycolysis / Gluconeogenesis - Clavibacter zhangzhiyongii
KEGG pathway czh00010
Class: Metabolism > Carbohydrate metabolism

Glycolysis is the process of converting glucose into pyruvate and generating small amounts of ATP (energy) and NADH (reducing power). It is a central pathway that produces important precursor metabolites: six-carbon compounds of glucose-6P and fructose-6P and three-carbon compounds of glycerone-P, glyceraldehyde-3P, glycerate-3P, phosphoenolpyruvate, and pyruvate. Acetyl-CoA, another important precursor metabolite, is produced by oxidative decarboxylation of pyruvate. When the enzyme genes of this pathway are examined in completely sequenced genomes, the reaction steps of three-carbon compounds from glycerone-P to pyruvate form a conserved core module, which is found in almost all organisms and which sometimes contains operon structures in bacterial genomes. Gluconeogenesis is a synthesis pathway of glucose from noncarbohydrate precursors. It is essentially a reversal of glycolysis with minor variations of alternative paths.

Modules complete in this genome
* Glycolysis, core module involving three-carbon compounds (M00002)
* Gluconeogenesis, oxaloacetate => fructose-6P (M00003)
* Glycolysis (Embden-Meyerhof pathway), glucose => pyruvate (M00001)
* Pyruvate oxidation, pyruvate => acetyl-CoA (M00307)
